photosynthesis light reactions

Organism: Beta vulgaris subsp. vulgaris
Source: SugarbeetCyc enzyme list, placed on PMN pathways by enzyme name (computationally predicted pathway/genome database)

Identifier: PWY-101
Pathway class: Electron Transfer Chains; Photosynthesis
Part of: oxygenic photosynthesis
Expected taxonomic range: Cyanobacteriota; Dictyochophyceae; Glaucocystophyceae; Chlorarachniophyceae; Raphidophyceae; Eustigmatophyceae; Dinophyceae; Chromerida; Bacillariophyta; Cryptophyta; Haptophyceae; Xanthophyceae; Chlorophyta; Euglenozoa; Rhodophyta; Phaeophyceae; Chrysophyceae; Bacteria; Viridiplantae
Evidence in the reference record: experimental

Summary (from the reference record of this pathway):
Photosynthesis is composed of two processes, the light reactions and the dark reactions. The light reactions take place in the two photosystems - photosystem I and photosystem II, where light energy is harvested and is used to power the transfer of electrons from water, via a series of electron donors and acceptors, to the final acceptor NADP+, which is reduced to NADPH. The NADPH generated by the light reactions is used for sugar synthesis in the dark reactions. The light reactions also generate a proton motive force across the thylakoid membrane, and the proton gradient is used to synthesize ATP. There are two general chemical reactions involved in the light reactions: water oxidation in photosystem II, and NADP reduction in photosystem I. Both of the photosystems are large multiprotein complexes contained within the thylakoid membranes of all types of plants, algae and cyanobacteria, and both photosystems capture the light by means of large antennae systems, consisting of chlorophylls and carotenoids. Photosystem II (PSII) utilizes solar energy for splitting water molecules, and transfers the electrons obtained from the water molecule via an electron transfer chain that ends with a plastoquinone. The excitation of the photosystem II reaction center (RC) via light absorption by chlorophylls in the antenna drives the transfer of a very high potential electron from the cluster of four chlorophylls bound to the D1- and D2-proteins (known as P680) to a pheophytin acceptor, resulting in a P680* radical. The radical transfers the electron to a firmly bound a plastoquinone (PQ) called QA, which transfers it to a second, not firmly bound PQ, called QB. When QB is fully reduced and protonated to PLASTOQUINOL-1 (PQH2) form, it diffuses from the QB-binding site into the lipid matrix of the membrane (for more information see photosystem II). The path between the two photosystems is not direct. The QB plastoquinone first transfers the electrons to a third complex, the plastoquinol--plastocyanin reductase (better known as the cytochrome b6f complex monomer), where the electrons are transferred to the protein plastocyanin. Finally plastocyanin travels to photosystem I, and delivers the electrons to one of its components, P700, which is located on the inside of the thylakoids (the lumen). photosystem I (PS I) catalyzes the light driven electron transfer from plastocyanin to a ferredoxin, which is on the stromal side of the membrane. As in photosystem II, photosystem I performs both light capturing and electron transfer. The light capturing is performed by the large antenna system that consists of 90 antenna chlorophylls and 22 carotenoids. The electron transport chain consists of six chlorophylls, two phylloquinones and three [4Fe-4S] iron-sulfur clusters. The electron transfer chain of PS I starts with P700, a heterodimer of a chlorophyll a and a chlorophyll a' (the C13 epimer of chlorophyll a). As in photosystem II, a high energy electron is removed from P700 after excitation by light, and that electron is transferred through the system. The role of the electron delivered from photosystem II by plastocyanin is to re-reduce P700. From P700 the electron is transferred stepwise to A (a chlorophyll a molecule), A0 (another chlorophyll a molecule), A1 (a phylloquinone molecule) and then through three 4Fe4S clusters, named FX, FA and FB. From the terminal 4Fe4S cluster, FB, the electron is transferred to the 2Fe2S cluster of a ferredoxin, which leaves photosystem I and transfers the electron to the ferredoxin-NADP oxidoreductase (EC 1.18.1.2), where NADP+ is finally reduced to NADPH. Under conditions of iron limitation, a flavodoxin may replace the ferredoxin [PMID 15977059]. Cyanobacterial PS I can exist in both trimeric and monomeric forms. The trimeric form has been shown to be the prominent oligomeric state at low light intensity. The monomeric unit of PSI from Synechococcus elongatus consists of 12 protein subunits, to which 127 cofactors are non-covalently bound. Some components of photosystem I and photosystem II in plants are different from those in photosynthetic microbes.

Reaction steps:
1. hν [cytosol] + 2 plastoquinone + 4 H+ [out] + 2 H2O [in] => 2 plastoquinol + 4 H+ [in] + dioxygen [in] (EC 1.10.3.9; PSII-RXN)
   enzyme: photosystem II, encoded by BV7_180220_ZAAJ, BV8_192880_CYEC, BV8_193080_ESYM, BV9_203290_YZMH, BV4_080040_QYIH, BV1_008900_PNIO, BV1_010720_WEIU, BV1_013790_JJWP, BV1_013940_WTWF, BV9_224890_QMQH, BV4_092210_GFUG, BV2_043690_ZCTZ, BV_017130_FYAM, BV5_110110_YIDZ, BV5_110350_PZRC, BV_037340_XCWS, BV3_063420_JQSZ, BV_040370_WURD
2. a plastoquinol + 2 oxidized plastocyanin [in] + 2 H+ [out] => a plastoquinone + 4 H+ [in] + 2 reduced plastocyanin [in] (EC 7.1.1.6; PLASTOQUINOL--PLASTOCYANIN-REDUCTASE-RXN)
   enzyme: plastoquinol-plastocyanin reductase, encoded by BV9_206750_AEFC, BV1_008880_KIQI, BV_013660_NCCA, BV_017630_HNFN
3. hν [cytosol] + a reduced plastocyanin [in] + an oxidized ferredoxin [iron-sulfur] cluster [out] => an oxidized plastocyanin [in] + a reduced ferredoxin [iron-sulfur] cluster [out] (EC 1.97.1.12; RXN-15479)
   enzyme: photosystem I, encoded by BV7_168100_TUNX, BV7_176760_AHON, BV7_180180_WQJJ, BV7_180190_NIMX, BV7_180200_PZUT, BV1_002080_GRTA, BV9_214300_NFSX, BV4_087000_ZJQT, BV1_010710_UOHN, BV4_096780_KNOW, BV6_132600_ISRD
4. NADP+ [out] + H+ [out] + 2 reduced ferredoxin [iron-sulfur] cluster [out] <=> 2 oxidized ferredoxin [iron-sulfur] cluster [out] + NADPH [out] (EC 1.18.1.2; 1.18.1.2-RXN)
   enzyme: ferredoxin-NADP+ reductase, encoded by BV1_016820_KWIE, BV6_130550_SAOR

Genes (35): BV7_180220_ZAAJ, BV8_192880_CYEC, BV8_193080_ESYM, BV9_203290_YZMH, BV4_080040_QYIH, BV1_008900_PNIO, BV1_010720_WEIU, BV1_013790_JJWP, BV1_013940_WTWF, BV9_224890_QMQH, BV4_092210_GFUG, BV2_043690_ZCTZ, BV_017130_FYAM, BV5_110110_YIDZ, BV5_110350_PZRC, BV_037340_XCWS, BV3_063420_JQSZ, BV_040370_WURD, BV9_206750_AEFC, BV1_008880_KIQI, BV_013660_NCCA, BV_017630_HNFN, BV7_168100_TUNX, BV7_176760_AHON, BV7_180180_WQJJ, BV7_180190_NIMX, BV7_180200_PZUT, BV1_002080_GRTA, BV9_214300_NFSX, BV4_087000_ZJQT, BV1_010710_UOHN, BV4_096780_KNOW, BV6_132600_ISRD, BV1_016820_KWIE, BV6_130550_SAOR
